Betaine biosynthesis via choline pathway in Salinicola socius

Class: Amine and polyamine biosynthesis. Proteins placed by automatic annotation (unreviewed entries).

Sub-pathway: betaine from betaine aldehyde
Step 1 of 1: betaine-aldehyde dehydrogenase (EC 1.2.1.8); choline dehydrogenase (EC 1.1.99.1). Genes: betA (BTW07_13920, A0A1Q8SQG6)
  betaine aldehyde + NAD(+) + H2O = glycine betaine + NADH + 2 H(+) [RHEA:15305]
  choline + A = betaine aldehyde + AH2 [RHEA:17433]
Step 1 of 1: betaine-aldehyde dehydrogenase (EC 1.2.1.8). Genes: betB (BTW07_13915, A0A1Q8SQJ3)
  betaine aldehyde + NAD(+) + H2O = glycine betaine + NADH + 2 H(+) [RHEA:15305]
  betaine aldehyde + NADP(+) + H2O = glycine betaine + NADPH + 2 H(+) [RHEA:30067]

Not placed at a step:
Other members. Genes: betI (BTW07_13910, A0A1Q8SQG5)
